MapMan bin: Protein translocation > nucleus > nucleocytoplasmic transport > nuclear pore complex (NPC) > transmembrane ring > nucleoporin (NDC1)
Species: Sequoiadendron giganteum
Database: MapMan bin assignment (PLAZA 5.0)
Identifier: 23.5.1.1.4.2
Parent bin: Protein translocation > nucleus > nucleocytoplasmic transport > nuclear pore complex (NPC) > transmembrane ring

Genes assigned to this bin (1):
- SEGI_11499
